Protoheme biosynthesis in Corynebacterium glaucum

Class: Porphyrin-containing compound metabolism. Proteins placed by automatic annotation (unreviewed entries).

Member: coproporphyrinogen III oxidase (coproporphyrin-forming) (EC 1.3.3.15). Genes: hemY (CGLAU_01380, A0A1Q2HTU5)
  coproporphyrinogen III + 3 O2 = coproporphyrin III + 3 H2O2 [RHEA:43436]
Member: coproporphyrin ferrochelatase (EC 4.99.1.9). Genes: hemH (CGLAU_06530, A0A1Q2HWP8)
  Fe-coproporphyrin III + 2 H(+) = coproporphyrin III + Fe(2+) [RHEA:49572]
